One subsystem of EMBL GEMs Chryseobacterium piscicola DSM 21068, a genome-scale metabolic model of Chryseobacterium piscicola DSM 21068: 5 reactions and 1 gene.
The model file names no subsystems; reactions are grouped by the subsystem or pathway that their identifiers have in BiGG, VMH, KEGG or MetaCyc, so a group may be only a fragment of its pathway.

1. Benzyl alcohol dehydrogenase, EC 1.1.1.90
   NAD+ + Benzyl alcohol ⇌ H+ + NADH + Benzaldehyde  (cytosol)

2. Benzaldehyde dehydrogenase, EC 1.2.1.29
   H2O + NAD+ + Benzaldehyde → 2 H+ + NADH + Benzoate  (cytosol)

3. Succinyl:benzoate CoA transferase
   4 H+ + Succinyl-CoA + Benzoate ⇌ Succinate + Benzoyl-CoA  (cytosol)
   Genes: WP_076451628.1

4. Succinyl:4-hydroxybenzoate CoA transferase
   4-Hydroxybenzoate + Succinyl-CoA ⇌ Succinate + 4 hydroxybenoyl CoA  (cytosol)
   Genes: WP_076451628.1

5. P-cresol methylhydroxylase / 4-hydroxybenzyl alcohol dehydrogenase(membrane bound, enzyme)
   Menaquinone 8 [cytosol] + 4-Hydroxy-benzyl alcohol [periplasm] → Menaquinol 8 [cytosol] + 4-Hydroxybenzaldehyde [periplasm]

Subsystem: Aromatic Compound degradation